# Phagosome - Onychostruthus taczanowskii (white-rumped snowfinch)
KEGG pathway otc04145
Organism: Onychostruthus taczanowskii (white-rumped snowfinch) (Eukaryotes > Animals > Birds > Passeriformes)
Derived from the reference map by orthology, which does not show that the pathway is active here.
Class: Cellular Processes > Transport and catabolism

## Interactions and regulation (reference wiring, genes placed by orthology)
Key: -> activation, -| inhibition, => induced expression, =| repressed expression, --- binding, -+- dissociation, ..> indirect effect, -/- lost interaction, ... state change.
the complex of EEA1 + RAB5A/RAB5C --- PIK3C3
the complex of DYNC1H1 group (DYNC1H1, DYNC2H1, DYNC1I2, DYNC1I1, DYNC1LI2, DYNC1LI1) + RAB7A/RAB7B + RILP --- the complex of TUBA8 group (TUBA8, TUBAL3, 121334288 [TUBA], 121334289 [TUBA], 121335372 [TUBA], 121336480 [TUBA], 121345543 [TUBA]) + TUBB6 group (TUBB6, TUBB3, TUBB4B, TUBB, TUBB1, 121338714 [TUBB])
TUBA8 group --- TUBB6 group

## Genes
PIK3C3 (121345286): phosphatidylinositol 3-kinase catalytic subunit type 3 isoform X1 [K00914; EC 2.7.1.137]
PIKFYVE (121335411): 1-phosphatidylinositol 3-phosphate 5-kinase isoform X1 [K00921; EC 2.7.1.150]
PIK3CA (121336528): phosphatidylinositol 4,5-bisphosphate 3-kinase catalytic subunit alpha isoform isoform X1 [K00922; EC 2.7.1.153]
PIK3CB (121342130): phosphatidylinositol 4,5-bisphosphate 3-kinase catalytic subunit beta isoform [K00922; EC 2.7.1.153]
PIK3CD (121343951): phosphatidylinositol 4,5-bisphosphate 3-kinase catalytic subunit delta isoform isoform X1 [K00922; EC 2.7.1.153]
121336710: intestinal-type alkaline phosphatase-like [K01077; EC 3.1.3.1]
121336713: intestinal-type alkaline phosphatase-like [K01077; EC 3.1.3.1]
ALPL (121343908): alkaline phosphatase, tissue-nonspecific isozyme [K01077; EC 3.1.3.1]
121341993: mast cell protease 1A-like [K01319; EC 3.4.21.20]
121347560: cathepsin G-like [K01319; EC 3.4.21.20]
CTSB (121347450): cathepsin B [K01363; EC 3.4.22.1]
CTSL (121333277): procathepsin L isoform X1 [K01365; EC 3.4.22.15]
CTSS (121335620): cathepsin S [K01368; EC 3.4.22.27]
CTSK (121335614): LOW QUALITY PROTEIN: cathepsin K [K01371; EC 3.4.22.38]
CTSD (121341480): cathepsin D [K01379; EC 3.4.23.5]
MMP9 (121343784): matrix metalloproteinase-9 [K01403; EC 3.4.24.35]
DNM1 (121336920): dynamin-1 isoform X1 [K01528; EC 3.6.5.5]
DNM3 (121344343): dynamin-3 isoform X1 [K01528; EC 3.6.5.5]
ATP6V1H (121340185): V-type proton ATPase subunit H [K02144]
121338567: V-type proton ATPase catalytic subunit A-like [K02145; EC 7.1.2.2]
ATP6V1A (121339217): V-type proton ATPase catalytic subunit A [K02145; EC 7.1.2.2]
ATP6V0D1 (121333761): V-type H+-transporting ATPase subunit d [K02146]
ATP6V0D2 (121340236): V-type H+-transporting ATPase subunit d [K02146]
ATP6V1B2 (121346823): V-type proton ATPase subunit B, brain isoform [K02147]
ATP6V1B1 (121348269): V-type proton ATPase subunit B, kidney isoform [K02147]
ATP6V1C1 (121340276): V-type proton ATPase subunit C 1 isoform X1 [K02148]
ATP6V1C2 (121344418): V-type proton ATPase subunit C 2 isoform X1 [K02148]
ATP6V1D (121344526): V-type proton ATPase subunit D [K02149]
ATP6V1E1 (121332880): V-type proton ATPase subunit E 1 [K02150]
ATP6V1F (121337179): V-type proton ATPase subunit F [K02151]
ATP6V1G1 (121337014): V-type proton ATPase subunit G 1 [K02152]
ATP6V1G3 (121344613): V-type proton ATPase subunit G 3 [K02152]
ATP6V0E1 (121332537): V-type H+-transporting ATPase subunit e [K02153]
ATP6V0E2 (121341844): V-type H+-transporting ATPase subunit e [K02153]
ATP6V0A4 (121332787): V-type proton ATPase 116 kDa subunit a [K02154]
TCIRG1 (121336785): V-type proton ATPase 116 kDa subunit a3 [K02154]
ATP6V0A2 (121338902): V-type proton ATPase 116 kDa subunit a2 [K02154]
ATP6V0A1 (121347730): V-type proton ATPase 116 kDa subunit a1 isoform X1 [K02154]
ATP6V0C (121335367): V-type H+-transporting ATPase 16kDa proteolipid subunit [K02155]
PIK3R1 (121341222): phosphatidylinositol 3-kinase regulatory subunit alpha isoform X1 [K02649]
PIK3R2 (121341824): phosphatidylinositol 3-kinase regulatory subunit beta [K02649]
121344995: phosphoinositide-3-kinase regulatory subunit alpha/beta/delta [K02649]
ATP6V0B (121345191): V-type H+-transporting ATPase 21kDa proteolipid subunit [K03661]
ATP6AP1 (121336399): V-type H+-transporting ATPase S1 subunit [K03662]
C3 (121339175): complement C3 [K03990]
121347945: complement component (3b/4b) receptor 1 [K04011]
RAC1 (121334327): ras-related C3 botulinum toxin substrate 1 [K04392]
DCTN1 (121335182): dynactin subunit 1 [K04648]
THBS3 (121332115): thrombospondin-3 [K04659]
THBS4 (121341246): thrombospondin-4 [K04659]
THBS2 (121346255): thrombospondin-2 isoform X1 [K04659]
COMP (121346971): cartilage oligomeric matrix protein [K04659]
CFTR (121344821): cystic fibrosis transmembrane conductance regulator isoform X1 [K05031; EC 5.6.1.6]
121335250: toll-like receptor 1 [K05398]
121334901: antigen peptide transporter 2-like isoform X1 [K05654; EC 7.4.2.14]
ACTB (121334393): actin, cytoplasmic 1 [K05692]
ACTG1 (121338266): actin, cytoplasmic 2 [K05692]
121343627: actin, cytoplasmic type 5 [K05692]
ITGB1 (121337958): integrin beta-1 isoform X1 [K05719]
SYK (121333359): tyrosine-protein kinase SYK [K05855; EC 2.7.10.2]
CD36 (121336291): platelet glycoprotein 4 [K06259]
ITGB2 (121332051): integrin beta-2 [K06464]
ITGA2 (121346631): integrin alpha-2 [K06481]
121342207: LOW QUALITY PROTEIN: integrin alpha-5-like [K06484]
ITGAV (121335292): integrin alpha-V [K06487]
ITGB3 (121333019): integrin beta-3 isoform X1 [K06493]
CD63 (121338759): CD63 antigen [K06497]
LAMP2 (121331690): LOW QUALITY PROTEIN: lysosome-associated membrane glycoprotein 2 [K06528]
LAMP1 (121343147): lysosome-associated membrane glycoprotein 1 [K06528]
121338197: macrophage mannose receptor 1-like isoform X1 [K06560]
121337880: C-type lectin domain family 4 member L/M [K06563]
ITGB5 (121336262): integrin beta-5 [K06588]
121343095: LOW QUALITY PROTEIN: class I histocompatibility antigen, F10 alpha chain-like [K06751]
121337733: class II histocompatibility antigen, B-L beta chain-like [K06752]
121341328: uncharacterized protein LOC121341328 [K06752]
121344770: H-2 class II histocompatibility antigen, A-K alpha chain-like [K06752]
121346028: uncharacterized protein LOC121346028 [K06752]
SEC61G (121346990): protein transport protein SEC61 subunit gamma and related proteins [K07342]
TUBA8 (121332825): tubulin alpha-8 chain isoform X1 [K07374]
TUBAL3 (121334151): tubulin alpha chain-like 3 [K07374]
121334288: tubulin alpha-1B chain isoform X1 [K07374]
121334289: tubulin alpha-1C chain [K07374]
121335372: tubulin alpha-5 chain isoform X1 [K07374]
121336480: tubulin alpha-3 chain-like isoform X1 [K07374]
121345543: tubulin alpha chain, testis-specific-like [K07374]
TUBB6 (121333133): tubulin beta-6 chain [K07375]
TUBB3 (121334019): tubulin beta-3 chain [K07375]
TUBB4B (121336855): tubulin beta-4B chain [K07375]
TUBB (121337876): tubulin beta chain [K07375]
121338714: tubulin beta chain-like [K07375]
TUBB1 (121342976): tubulin beta-1 chain [K07375]
RAC2 (121342323): ras-related C3 botulinum toxin substrate 2 [K07860]
RAB27A (121343607): Ras-related protein Rab-27A [K07885]
RAB5A (121339556): ras-related protein Rab-5A [K07887]
RAB5C (121347587): ras-related protein Rab-5C [K07889]
RAB7A (121347146): ras-related protein Rab-7a [K07897; EC 3.6.5.2]
RAB7B (121345615): ras-related protein Rab-7b [K07898]
121333982: cytochrome b-245, alpha polypeptide [K08009]
NCF2 (121344598): neutrophil cytosolic factor 2 [K08010]
NCF1 (121346867): neutrophil cytosolic factor 1 [K08011]
NCF4 (121342387): neutrophil cytosolic factor 4 [K08012]
CANX (121332279): calnexin [K08054]
CALR (121340052): calreticulin [K08057]
PIK3R4 (121337596): phosphoinositide 3-kinase regulatory subunit 4 [K08333; EC 2.7.11.1]
BECN1 (121347591): beclin-1 [K08334]
ATG12 (121333663): LOW QUALITY PROTEIN: ubiquitin-like protein ATG12 [K08336]
ATG7 (121348245): ubiquitin-like modifier-activating enzyme ATG7 [K08337]
ATG5 (121341411): autophagy protein 5 [K08339]
GABARAPL1 (121332076): gamma-aminobutyric acid receptor-associated protein-like 1 [K08341]
GABARAPL2 (121333853): gamma-aminobutyric acid receptor-associated protein-like 2 [K08341]
ATG4A (121331745): cysteine protease ATG4A isoform X1 [K08342; EC 3.4.22.-]
ATG4B (121342083): cysteine protease ATG4B isoform X1 [K08342; EC 3.4.22.-]
ATG4C (121345039): cysteine protease ATG4C [K08342; EC 3.4.22.-]
ATG3 (121339227): ubiquitin-like-conjugating enzyme ATG3 [K08343]
STX7 (121346233): syntaxin-7 [K08488]
STX18 (121335118): syntaxin 18 [K08492]
SNAP23 (121337976): synaptosomal-associated protein 23 [K08508]
VAMP7 (121346446): vesicle-associated membrane protein 7 [K08515]
SEC22B (121344316): vesicle transport protein SEC22 [K08517]
SEC61B (121337770): protein transport protein SEC61 subunit beta [K09481]
COLEC12 (121333202): collectin sub-family member 12 [K10062]
121336138: pulmonary surfactant-associated protein A [K10067]
SFTPD (121336149): pulmonary surfactant-associated protein A [K10067]
M6PR (121341042): cation-dependent mannose-6-phosphate receptor [K10089]
121336949: ficolin [K10104]
121331387: toll-like receptor 2 type-1 isoform X1 [K10159]
121331388: toll-like receptor 2 type-2 [K10159]
TLR4 (121336957): toll-like receptor 4 [K10160]
121335249: toll-like receptor 1 [K10169]
DYNC1H1 (121334292): cytoplasmic dynein 1 heavy chain 1 [K10413]
DYNC2H1 (121342507): cytoplasmic dynein 2 heavy chain 1 [K10414]
DYNC1I2 (121335330): cytoplasmic dynein 1 intermediate chain 2 [K10415]
DYNC1I1 (121337912): cytoplasmic dynein 1 intermediate chain 1 isoform X1 [K10415]
DYNC1LI2 (121332195): cytoplasmic dynein 1 light intermediate chain 2 [K10416]
DYNC1LI1 (121337625): cytoplasmic dynein 1 light intermediate chain 1 [K10416]
DYNC2LI1 (121340662): cytoplasmic dynein 2 light intermediate chain 1 isoform X1 [K10417]
121344422: dynein light chain 1, cytoplasmic-like [K10418]
121344423: dynein light chain 1, cytoplasmic [K10418]
DYNLRB1 (121335928): dynein light chain roadblock-type [K10419]
DYNLT3 (121333512): dynein light chain Tctex-type 1/3 [K10420]
DYNLT1 (121346195): dynein light chain Tctex-type 1/3 [K10420]
DCTN2 (121334274): dynactin subunit 2 [K10424]
DCTN3 (121345282): dynactin subunit 3 [K10425]
DCTN4 (121332475): dynactin subunit 4 [K10426]
DCTN5 (121334688): dynactin subunit 5 isoform X1 [K10427]
DCTN6 (121331986): dynactin subunit 6 [K10428]
MAP1LC3B (121333844): microtubule-associated proteins 1A/1B light chain 3B [K10435]
MAP1LC3A (121335921): microtubule-associated proteins 1A/1B light chain 3A [K10435]
MAP1LC3C (121346050): microtubule-associated proteins 1A/1B light chain 3C [K10435]
EPX (121346857): eosinophil peroxidase [K10789; EC 1.11.2.2]
121346871: myeloperoxidase-like [K10789; EC 1.11.2.2]
SEC61A2 (121340595): protein transport protein SEC61 subunit alpha [K10956]
SEC61A1 (121347333): protein transport protein SEC61 subunit alpha [K10956]
ANPEP (121343668): aminopeptidase N isoform X1 [K11140; EC 3.4.11.2]
HGS (121338353): hepatocyte growth factor-regulated tyrosine kinase substrate [K12182]
EEA1 (121338593): early endosome antigen 1 [K12478]
NOS1 (121344475): nitric oxide synthase, brain isoform X1 [K13240; EC 1.14.13.39]
VAMP3 (121343970): vesicle-associated membrane protein 3 [K13505]
STX12 (121342852): syntaxin-12 [K13813]
RILP (121345861): Rab-interacting lysosomal protein [K13883]
MARCO (121337943): macrophage receptor with collagenous structure [K13884]
SCARB1 (121338838): scavenger receptor class B member 1 [K13885]
LYZ (121345611): lysozyme C [K13915; EC 3.2.1.17]
ALB (121348182): albumin [K16141]
ACTR1A (121341625): alpha-centractin [K16575]
ACTR10 (121340740): actin-related protein 10 [K16576]
THBS1 (121348252): thrombospondin 1 [K16857]
ATG16L1 (121341129): autophagy-related protein 16-1 isoform X1 [K17890]
RUBCN (121336482): run domain Beclin-1-interacting and cysteine-rich domain-containing protein isoform X1 [K19330]
RABGEF1 (121345761): Rab5 GDP/GTP exchange factor [K20131]
OSBPL1A (121333173): oxysterol-binding protein-related protein 1/2 [K20174]
OSBPL2 (121343047): oxysterol-binding protein-related protein 1/2 [K20174]
VPS11 (121340783): vacuolar protein sorting-associated protein 11 homolog isoform X1 [K20179]
VPS16 (121335082): vacuolar protein sorting-associated protein 16 homolog [K20180]
VPS18 (121332389): vacuolar protein sorting-associated protein 18 homolog isoform X1 [K20181]
VPS33A (121338848): vacuolar protein sorting-associated protein 33A [K20182]
VPS39 (121331430): vam6/Vps39-like protein [K20183]
VPS41 (121336813): vacuolar protein sorting-associated protein 41 homolog isoform X1 [K20184]
121336831: vacuolar fusion protein MON1 [K20195]
MON1A (121347361): vacuolar fusion protein MON1 [K20195]
UVRAG (121345464): UV radiation resistance-associated gene protein isoform X1 [K21249]
CYBB (121333459): NADPH oxidase 2 [K21421; EC 1.-.-.-]
HVCN1 (121338951): voltage-gated hydrogen channel 1 [K22644]
DNM2 (121338551): dynamin-2 [K23484; EC 3.6.5.5]
121331595: bactericidal permeability-increasing protein [K25374]
BPI (121343760): bactericidal permeability-increasing protein [K25374]
121332340: T-cell immunoglobulin and mucin domain-containing protein 4 [K26936]
CCZ1 (121334565): vacuolar fusion protein CCZ1, animal type [K27045]
GAPVD1 (121337148): GTPase-activating protein and VPS9 domain-containing protein 1 [K27566]
